Organism: Abyssibius alkaniclasticus 960558, genome GCF_020447305.1 (Alphaproteobacteria); 6 of 8 orthologous groups of one pathway present.

- Zwf, Glucose-6-phosphate dehydrogenase (COG0364; EC 1.1.1.49): LGT41_RS03285 (WP_274128603.1, 483 aa)
- Pgl, 6-phosphogluconolactonase (COG0363; EC 3.1.1.31): LGT41_RS03290 (WP_274128604.1, 228 aa)
- Rpe, Ribulose-5-phosphate 3-epimerase (COG0036; EC 5.1.3.1): LGT41_RS03505 (WP_274128647.1, 229 aa)
- RpiA, Ribose 5-phosphate isomerase A (COG0120; EC 5.3.1.6): LGT41_RS15155 (WP_274127765.1, 250 aa)
- TktA, Transketolase (COG0021; EC 2.2.1.1): LGT41_RS14060 (WP_274127539.1, 672 aa)
- TalB, Transaldolase (COG0176; EC 2.2.1.2): LGT41_RS01755 (WP_274128288.1, 217 aa)
Not found in this genome: Gnd (COG0362), RpiB (COG0698)

Pathway or system: Pentose phosphate pathway.
